Thiamine metabolism in unclassified Alistipes (metagenomic species pangenome msp_0764)
Subsystem of Gut microbiome atlas model msp_0764, a genome-scale metabolic model of unclassified Alistipes (metagenomic species pangenome msp_0764). It holds 9 reactions.
The model file names no subsystems; reactions are grouped by the subsystem or pathway that their identifiers have in BiGG, VMH, KEGG or MetaCyc, so a group may be only a fragment of its pathway.

- ATP + Toxopyrimidine => ADP + 4-Amino-5-phosphomethyl-2-methylpyrimidine in the cytosol. ATP:4-amino-5-hydroxymethyl-2-methylpyrimidine 5-phosphotransferase (EC 2.7.1.49), no gene assigned.
- ATP + 4-Amino-5-phosphomethyl-2-methylpyrimidine <=> ADP + 4-Amino-2-methyl-5-diphosphomethylpyrimidine in the cytosol. ATP:4-amino-2-methyl-5-phosphomethylpyrimidine phosphotransferase (EC 2.7.4.7), no gene assigned.
- H+ + 4-Methyl-5--2-phosphoethyl-thiazole + 4-Amino-2-methyl-5-diphosphomethylpyrimidine <=> PPi + Thiamine phosphate in the cytosol. 2-Methyl-4-amino-5-hydroxymethylpyrimidine-diphosphate:4-methyl-5- (EC 2.5.1.3), no gene assigned.
- ATP + Thiamine phosphate <=> ADP + TPP in the cytosol. ATP:thiamin-phosphate phosphotransferase (EC 2.7.4.16), no gene assigned.
- H2O + TPP => Phosphate + H+ + Thiamine phosphate in the cytosol. Thiamin diphosphate phosphohydrolase (EC 3.6.1.15), no gene assigned.
- H2O + Thiamine phosphate => Phosphate + H+ + Thiamin in the cytosol. thiamin phosphatase, extracellular (EC 3.1.3.-, 3.1.3.2), no gene assigned.
- ATP + 4-Methyl-5--2-hydroxyethyl-thiazole => ADP + 4-Methyl-5--2-phosphoethyl-thiazole in the cytosol. ATP:4-methyl-5-(2-hydroxyethyl)-thiazole 2-phosphotransferase (EC 2.7.1.50), no gene assigned.
- Pyruvate + H+ + Glyceraldehyde3-phosphate => CO2 + 1-deoxy-D-xylulose5-phosphate in the cytosol. 1-Deoxy-D-xylulose-5-phosphate pyruvate-lyase (carboxylating) (EC 2.2.1.7), no gene assigned.
- L-Cysteine + C15811 <=> L-Alanine + C15812 in the cytosol. L-cysteine:[ThiI] sulfurtransferase (EC 2.8.1.7), no gene assigned.